# Exopolysaccharide biosynthesis - Cupriavidus metallidurans
KEGG pathway rme00543
Organism: Cupriavidus metallidurans (Prokaryotes > Bacteria > Betaproteobacteria > Cupriavidus)
Derived from the reference map by orthology, which does not show that the pathway is active here.
Class: Metabolism > Glycan biosynthesis and metabolism

## Genes
* wcaI (Rmet_5856): glycosyl transferase, group 1 [K03208]
* wcaF (Rmet_5855): glycose-acyl transferase [K03818; EC 2.3.1.-]
* cysE (Rmet_1080): serine acetyltransferase (SAT) [K00640; EC 2.3.1.30]
